PRPP Biosynthesis (SMP0439631)

Organism: Providencia stuartii ATCC 25827
Category: Metabolite Pathway / Metabolic
Propagated by homology from SMP0000926

Summary:
The biosynthesis of phosphoribosyl pyrophosphate begins as a product of the pentose phosphate and D-ribose 5-phosphate interaction. When catalyzed with a phosphopentomutase, the product is a ribose 1-phosphate. Ribose 1-phosphate can interact spontaneously with ATP resulting in a release of hydrogen ion, ADP and a ribose 1,5-biphosphate. Ribose 1,5-biphosphate is then phosphorylated through a ribose 1,5-bisphosphokinase resulting in the release of ADP and phosphoribosyl pyrophosphate. Phosphoribosyl pyrophosphate will then participate in the purine nucleotides de novo biosynthesis pathway. Alternatively pentose phosphate and D-ribose 5-phosphate's interaction can be phosphorylated through an ATP driven ribose-phosphate diphosphokinase resulting in a release of a hydrogen ion, an AMP and a phosphoribosyl pyrophosphate which will again participate in the purine nucleotides de novo biosynthesis pathway.

Compounds and other labels in the diagram:
D-Ribose 5-phosphate; Magnesium; Phosphate; Phosphoribosyl pyrophosphate; Protein; Ribose 1,5-bisphosphate; Ribose 1-phosphate